Organism: Homo sapiens

Components:
LRP4 (Low-density lipoprotein receptor-related protein 4, UniProt O75096)
GDF10 (Growth/differentiation factor 10, UniProt P55107)

hu.MAP: huMAP3_03683.1
Evidence: machine learning method evidence used in automatic assertion (ECO:0008004)

Complex: Predicted complex GDF10-LRP4
Complex Portal accession: CPX-24032